D-alanine biosynthesis in Roseovarius aestuarii

Class: Amino-acid biosynthesis. Proteins placed by automatic annotation (unreviewed entries).

Sub-pathway: D-alanine from L-alanine
Step 1 of 1: alanine racemase (EC 5.1.1.1). Genes: alr (ROA7745_01965, A0A1X7BR90)
  L-alanine = D-alanine [RHEA:20249]
